Organism: Triticum dicoccoides
Source: MapMan bin assignment (PLAZA 5.0)

Genes assigned to this bin (5):
LOC119288477, TRIDC1BG060140, TRIDC4AG067400, TRIDC3AG071330, TRIDC7AG010750

MapMan bin: Carbohydrate metabolism > oxidative pentose phosphate pathway > oxidative phase > 6-phosphogluconate dehydrogenase
Identifier: 3.9.1.3
Parent bin: Carbohydrate metabolism > oxidative pentose phosphate pathway > oxidative phase
